DTDP-L-rhamnose biosynthesis in Arthrobacter oryzae

Class: Carbohydrate biosynthesis. Proteins placed by automatic annotation (unreviewed entries).

Other members. Genes: D7003_07975 (A0A3N0C4M6)
